2763644.3 (emmamglass/ProbioticsAndWomensHealth): Fructose and mannose metabolism
Organism: Zhenpiania hominis
11 reactions and 12 genes.
The model file names no subsystems; reactions are grouped by the subsystem or pathway that their identifiers have in BiGG, VMH, KEGG or MetaCyc, so a group may be only a fragment of its pathway.
Identifiers like amic:Ami3637_06135 are KEGG genes, often of other species, which seem to stand in for this genome's matching genes.

1. D-Allose-6-Phosphate Aldose-Ketose-Isomerase, EC 5.3.1.-
   D-Allose 6-phosphate ⇌ Allulose 6-phosphate  (cytosol)
   Genes: amic:Ami3637_06135

2. L-fucose:NAD+ 1-oxidoreductase, EC 1.1.1.122
   L-Fucose + NAD ⇌ L-Fucono-1,5-lactone + NADH + H+  (cytosol)
   Genes: bsau:DWV08_14490

3. Protein-N(pai)-phosphohistidine:sugar N(pai)-phosphotransferase, EC 2.7.1.69
   beta-D-Mannose + Protein N-pros-phosphohistidine ⇌ D-mannose-6-phosphate + Protein histidine  (cytosol)
   Genes: lzh:D1B17_12095

4. D-Mannose 6-phosphate 1,6-phosphomutase, EC 5.4.2.8
   D-Mannose1-phosphate ⇌ D-mannose-6-phosphate  (cytosol)
   Genes: lmf:LMOf2365_1901

5. Protein-N(pai)-phosphohistidine:sugar N(pai)-phosphotransferase, EC 2.7.1.69
   D-Fructose + Protein N-pros-phosphohistidine ⇌ D-fructose-1-phosphate + Protein histidine  (cytosol)
   Genes: shi:Shel_13280

6. D-Fructose 1-phosphate D-glyceraldehyde-3-phosphate-lyase, EC 4.1.2.13
   D-fructose-1-phosphate ⇌ Glycerone-phosphate + D-Glyceraldehyde  (cytosol)
   Genes: amic:Ami3637_10985

7. L-Fuculose-1-Phosphate Lactaldehyde-Lyase, EC 4.1.2.17
   L-Fuculose1-phosphate ⇌ L-Lactaldehyde + Glycerone-phosphate  (cytosol)
   Genes: anr:Ana3638_22855

8. Fructose-1-Phosphate Kinase, EC 2.7.1.56
   ATP + D-fructose-1-phosphate ⇌ ADP + H+ + D-fructose-1,6-bisphosphate  (cytosol)
   Genes: pxv:FXF36_03630

9. Protein-N(pai)-phosphohistidine:sugar N(pai)-phosphotransferase, EC 2.7.1.69
   D-Mannitol + Protein N-pros-phosphohistidine ⇌ 1-O-phosphonato-D-mannitol + Protein histidine  (cytosol)
   Genes: dat:HRM2_08670

10. Mannose-1-Phosphate Guanylyltransferase, EC 2.7.7.13
   D-Mannose1-phosphate + GTP → GDP-mannose + PPi  (cytosol)
   Genes: tte:TTE0065 or ful:C4N20_04100

11. beta-D-Fructan fructohydrolase, EC 3.2.1.80
   Levan + H2O ⇌ D-Fructose  (cytosol)
   Genes: cpat:CLPA_c07400

Genes: amic:Ami3637_06135, bsau:DWV08_14490, shi:Shel_13280, lzh:D1B17_12095, tte:TTE0065, ful:C4N20_04100, lmf:LMOf2365_1901, anr:Ana3638_22855, amic:Ami3637_10985, dat:HRM2_08670, pxv:FXF36_03630, cpat:CLPA_c07400